Two-component system - Tenacibaculum maritimum
KEGG pathway tmar02020
Organism: Tenacibaculum maritimum (Prokaryotes > Bacteria > Bacteroidota > Tenacibaculum)
The steps and any description are KEGG's general ones. This genome's genes are matched to them by orthology.
Class: Environmental Information Processing > Signal transduction

Two-component signal transduction systems enable bacteria to sense, respond, and adapt to changes in their environment or in their intracellular state. Each two-component system consists of a sensor protein-histidine kinase (HK) and a response regulator (RR). In the prototypical two-component pathway, the sensor HK phosphorylates its own conserved His residue in response to a signal(s) in the environment. Subsequently, the phosphoryl group of HK is transferred onto a specific Asp residue on the RR. The activated RR can then effect changes in cellular physiology, often by regulating gene expression. Two-component pathways thus often enable cells to sense and respond to stimuli by inducing changes in transcription.

Interactions and regulation (reference wiring, genes placed by orthology)
- Orthophosphate is linked to MARIT_2286 [phoR]/MARIT_3163 [phoR] (relation type not given).
- MARIT_2286 [phoR]/MARIT_3163 [phoR] activates yycF/MARIT_1368 [phoB1] by phosphorylation.
- L-Fucose is linked to MARIT_1089 [fusK] (relation type not given).

Genes
- MARIT_2286: Two-component system sensor histidine kinase [K07636; EC 2.7.13.3]
- MARIT_3163: Two-component system sensor histidine kinase [K07636; EC 2.7.13.3]
- yycF (MARIT_3164): Transcriptional regulatory protein YycF [K07658]
- MARIT_1368: Two-component system response regulatory protein [K07658]
- degP (MARIT_1883): Serine protease [K04771; EC 3.4.21.107]
- ctaA (MARIT_0119): Cytochrome oxidase assembly protein [K02259; EC 1.17.99.9]
- dnaA (MARIT_1891): Chromosomal replication initiator protein DnaA [K02313]
- vanX (MARIT_2040): D-alanyl-D-alanine dipeptidase [K08641; EC 3.4.13.22]
- porY (MARIT_0791): Two-component system sensor histidine kinase [K13532; EC 2.7.13.3]
- MARIT_2153: Two-component system sensor histidine kinase [K08082; EC 2.7.13.3]
- MARIT_1089: Histidine kinase [K20263; EC 2.7.13.3]
- MARIT_2266: putative Response regulator UvrY [K07689]
- MARIT_1654: Receiver component of a two-component response regulator [K07689]
- glnA (MARIT_2467): Glutamine synthetase [K01915; EC 6.3.1.2]
- glnII (MARIT_2468): Glutamine synthetase 2 [K01915; EC 6.3.1.2]
- phbA (MARIT_2188): Acetyl-CoA acetyltransferase [K00626; EC 2.3.1.9]
- MARIT_0504: Acetyl-CoA acetyltransferase family protein [K00626; EC 2.3.1.9]
- MARIT_0393: RNA polymerase sigma-54 factor [K03092]
- ccoNO (MARIT_0565): Cytochrome c oxidase, cbb3-type, subunit I and II [K15862; EC 7.1.1.9]
- ccoQ (MARIT_0564): Cytochrome c oxidase, cbb3-type, subunit IV [K00407]
- ccoP (MARIT_0563): Cytochrome c oxidase, cbb3-type, subunit III [K00406]
- MARIT_0326: Outer membrane efflux protein precursor [K12340]
- MARIT_1890: putative Protein-tyrosine-phosphatase [K25307; EC 3.1.3.48]
- MARIT_3008: Probable transmembrane protein of unknown function; putative anti ECF-type sigma factor [K07165]
- MARIT_1460: Probable transmembrane protein of unknown function; putative anti ECF-type sigma factor [K07165]
